Organism: Strigops habroptila. Proteins placed by automatic annotation (unreviewed entries).

Other members. Genes: PHKB (A0A672V287), PHKA2 (A0A672V4E8)

Pathway: glycogen metabolism (glycan biosynthesis) in Strigops habroptila.
